Lysine degradation in Hungatella effluvii (metagenomic species pangenome msp_0024)
Subsystem of Gut microbiome atlas model msp_0024, a genome-scale metabolic model of Hungatella effluvii (metagenomic species pangenome msp_0024). It holds 3 reactions.
The model file names no subsystems; reactions are grouped by the subsystem or pathway that their identifiers have in BiGG, VMH, KEGG or MetaCyc, so a group may be only a fragment of its pathway.

reaction | equation | compartment | EC | gene rule | PMID
L-Lysine carboxy-lyase | L-Lysine + H+ => CO2 + Cadaverine | cytosol | 4.1.1.18 | - | -
4-Trimethylammoniobutanal:NAD+ 1-oxidoreductase | H2O + NAD + 4-Trimethylammoniobutanal => NADH + 2 H+ + gamma-butyrobetaine | cytosol | 1.2.1.3, 1.2.1.47 | - | -
5,10-Methylenetetrahydrofolate:glycine hydroxymethyltransferase | Glycine + 4-Trimethylammoniobutanal <=> 3-Hydroxy-N6,N6,N6-trimethyl-L-lysine | cytosol | 2.1.2.1, 4.1.2.- | - | -